Organism: Prevotella aff. ruminicola Tc2-24. Proteins placed by automatic annotation (unreviewed entries).

Sub-pathway: AMP from ADP
Step 1 of 1: adenylate kinase (EC 2.7.4.3). Genes: adk (SAMN04487850_1560, A0A1I0P5A5)
  AMP + ATP = 2 ADP [RHEA:12973]

Sub-pathway: AMP from adenine
Step 1 of 1: adenine phosphoribosyltransferase (EC 2.4.2.7). Genes: apt (SAMN04487850_1087, A0A1I0NAK0)
  AMP + diphosphate = 5-phospho-alpha-D-ribose 1-diphosphate + adenine [RHEA:16609]

Pathway: AMP biosynthesis via salvage pathway (purine metabolism) in Prevotella aff. ruminicola Tc2-24.
